EMBL GEMs Tepidibacillus decaturensis Z9: Threonine and Lysine Metabolism
Organism: Tepidibacillus decaturensis Z9
13 reactions and 16 genes.
The model file names no subsystems; reactions are grouped by the subsystem or pathway that their identifiers have in BiGG, VMH, KEGG or MetaCyc, so a group may be only a fragment of its pathway.

1. Aspartate kinase, EC 2.7.2.4
   L-Aspartate + ATP <-> 4-Phospho-L-aspartate + ADP  (cytosol)
   Genes: WP_068723949.1 or WP_068727388.1

2. Aspartate-semialdehyde dehydrogenase, EC 1.2.1.11
   L-Aspartate 4-semialdehyde + NADP+ + Phosphate <-> 4-Phospho-L-aspartate + H+ + NADPH  (cytosol)
   Genes: WP_068723946.1

3. L-allo-threonine dehydrogenase, EC 1.1.1.381
   L-Allo-threonine + NADP+ <-> L-2-Amino-3-oxobutanoate + H+ + NADPH  (cytosol)
   Genes: WP_068724228.1

4. Homoserine dehydrogenase (NADPH), EC 1.1.1.3
   L-Homoserine + NADP+ <-> L-Aspartate 4-semialdehyde + H+ + NADPH  (cytosol)
   Genes: WP_068723130.1 or WP_068726757.1

5. Dihydrodipicolinate synthase
   L-Aspartate 4-semialdehyde + Pyruvate -> 2,3-Dihydrodipicolinate + H+ + 2 H2O  (cytosol)
   Genes: WP_068726011.1 or WP_082732382.1

6. Dihydrodipicolinate reductase (NADPH), EC 1.3.1.26
   2,3-Dihydrodipicolinate + H+ + NADPH -> NADP+ + 2,3,4,5-Tetrahydrodipicolinate  (cytosol)
   Genes: WP_068724344.1

7. Tetrahydrodipicolinate succinylase, EC 2.3.1.117
   H2O + Succinyl-CoA + 2,3,4,5-Tetrahydrodipicolinate -> CoA + N-Succinyl-2-L-amino-6-oxoheptanedioate  (cytosol)
   Genes: WP_068726117.1

8. Succinyldiaminopimelate transaminase, EC 2.6.1.17
   2-Oxoglutarate + N-Succinyl-LL-2,6-diaminoheptanedioate <-> L-Glutamate + N-Succinyl-2-L-amino-6-oxoheptanedioate  (cytosol)
   Genes: WP_068724143.1

9. Homoserine kinase, EC 2.7.1.39
   ATP + L-Homoserine -> ADP + H+ + O-Phospho-L-homoserine  (cytosol)
   Genes: WP_068723134.1

10. Threonine synthase, EC 4.2.3.1
   H2O + O-Phospho-L-homoserine -> Phosphate + L-Threonine  (cytosol)
   Genes: WP_068723132.1

11. Lysine decarboxylase, EC 4.1.1.18
   H+ + L-Lysine -> 1,5-Diaminopentane + CO2  (cytosol)
   Genes: WP_082732541.1

12. Succinyl-diaminopimelate desuccinylase, EC 3.5.1.18
   H2O + N-Succinyl-LL-2,6-diaminoheptanedioate -> LL-2,6-Diaminoheptanedioate + Succinate  (cytosol)
   Genes: WP_068725436.1

13. Diaminopimelate epimerase, EC 5.1.1.7
   LL-2,6-Diaminoheptanedioate <-> Meso-2,6-Diaminoheptanedioate  (cytosol)
   Genes: WP_068724591.1

Genes: WP_068723946.1, WP_068723949.1, WP_068727388.1, WP_068724228.1, WP_068724591.1, WP_068724344.1, WP_068726011.1, WP_082732382.1, WP_068723130.1, WP_068726757.1, WP_068723134.1, WP_082732541.1, WP_068725436.1, WP_068724143.1, WP_068726117.1, WP_068723132.1